Organism: Equus asinus. Proteins placed by automatic annotation (unreviewed entries).

Member: prostaglandin-E synthase (EC 5.3.99.3). Genes: PTGES3 (A0A8C4LEY7)
  prostaglandin H2 = prostaglandin E2 [RHEA:12893]
Member: prostaglandin-E synthase (EC 5.3.99.3). Genes: PTGES2 (A0A8C4MNQ0)
  prostaglandin H2 = prostaglandin E2 [RHEA:12893]
  prostaglandin H2 = (12S)-hydroxy-(5Z,8E,10E)-heptadecatrienoate + malonaldehyde [RHEA:48644]
Member: prostaglandin-endoperoxide synthase (EC 1.14.99.1). Genes: PTGS1 (A0A8C4N284)
  (9Z,12Z)-octadecadienoate + AH2 + O2 = (9R)-hydroxy-(10E,12Z)-octadecadienoate + A + H2O [RHEA:75447]
  (9Z,12Z)-octadecadienoate + AH2 + O2 = (9S)-hydroxy-(10E,12Z)-octadecadienoate + A + H2O [RHEA:75459]
  (9Z,12Z)-octadecadienoate + AH2 + O2 = (13S)-hydroxy-(9Z,11E)-octadecadienoate + A + H2O [RHEA:75451]
  (9Z,12Z)-octadecadienoate + AH2 + O2 = (13R)-hydroxy-(9Z,11E)-octadecadienoate + A + H2O [RHEA:75455]
  (5Z,8Z,11Z,14Z)-eicosatetraenoate + AH2 + 2 O2 = prostaglandin H2 + A + H2O [RHEA:23728]
  (5Z,8Z,11Z,14Z)-eicosatetraenoate + 2 O2 = prostaglandin G2 [RHEA:42596]
  prostaglandin G2 + AH2 = prostaglandin H2 + A + H2O [RHEA:42600]
Member: prostaglandin-endoperoxide synthase (EC 1.14.99.1). Genes: PTGS2 (A0A8C4PIG3)
  (9Z,12Z)-octadecadienoate + AH2 + O2 = (9S)-hydroxy-(10E,12Z)-octadecadienoate + A + H2O [RHEA:75459]
  (9Z,12Z)-octadecadienoate + AH2 + O2 = (9R)-hydroxy-(10E,12Z)-octadecadienoate + A + H2O [RHEA:75447]
  (9Z,12Z)-octadecadienoate + AH2 + O2 = (13S)-hydroxy-(9Z,11E)-octadecadienoate + A + H2O [RHEA:75451]
  (9Z,12Z)-octadecadienoate + AH2 + O2 = (13R)-hydroxy-(9Z,11E)-octadecadienoate + A + H2O [RHEA:75455]
  (5Z,8Z,11Z,14Z)-eicosatetraenoate + AH2 + 2 O2 = prostaglandin H2 + A + H2O [RHEA:23728]
  (5Z,8Z,11Z,14Z)-eicosatetraenoate + 2 O2 = prostaglandin G2 [RHEA:42596]
  prostaglandin G2 + AH2 = prostaglandin H2 + A + H2O [RHEA:42600]
  2-(prostaglandin G2)-sn-glycero-3-phosphoethanolamine + AH2 = 2-(prostaglandin H2)-sn-glycero-3-phosphoethanolamine + A + H2O [RHEA:54208]
  2-(prostaglandin G2)-sn-glycero-3-phosphocholine + AH2 = 2-(prostaglandin H2)-sn-glycero-3-phosphocholine + A + H2O [RHEA:54216]
  (5Z,8Z,11Z,14Z)-eicosatetraenoate + AH2 + O2 = (15R)-hydroxy-(5Z,8Z,11Z,13E)-eicosatetraenoate + A + H2O [RHEA:50856]
  (4Z,7Z,10Z,13Z,16Z,19Z)-docosahexaenoate + AH2 + O2 = 17R-hydroxy-(4Z,7Z,10Z,13Z,15E,19Z)-docosahexaenoate + A + H2O [RHEA:48816]
  2-(5Z,8Z,11Z,14Z)-eicosatetraenoyl-sn-glycero-3-phosphocholine + AH2 + O2 = 2-[(15R)-hydroxy-(5Z,8Z,11Z,13E)-eicosatetraenoyl]-sn-glycero-3-phosphocholine + A + H2O [RHEA:53680]
  (5Z,8Z,11Z,14Z)-eicosatetraenoate + O2 = (15R)-hydroperoxy-(5Z,8Z,11Z,13E)-eicosatetraenoate [RHEA:42284]
  (5Z,8Z,11Z,14Z,17Z)-eicosapentaenoate + 2 O2 = prostaglandin G3 [RHEA:50444]
  2-glyceryl-prostaglandin G2 + AH2 = 2-glyceryl-prostaglandin H2 + A + H2O [RHEA:45292]
  (5Z,8Z,11Z,14Z,17Z)-eicosapentaenoate + AH2 + O2 = (18R)-hydroxy-(5Z,8Z,11Z,14Z,16E)-eicosapentaenoate + A + H2O [RHEA:48836]
  (7Z,10Z,13Z,16Z,19Z)-docosapentaenoate + AH2 + O2 = 13R-hydroxy-(7Z,10Z,14E,16Z,19Z)-docosapentaenoate + A + H2O [RHEA:48852]
  (5Z,8Z,11Z,14Z,17Z)-eicosapentaenoate + AH2 + O2 = (15R)-hydroxy-(5Z,8Z,11Z,13E,17Z)-eicosapentaenoate + A + H2O [RHEA:48840]
  prostaglandin G1 + AH2 = prostaglandin H1 + A + H2O [RHEA:50432]
  prostaglandin G3 + AH2 = prostaglandin H3 + A + H2O [RHEA:50448]
  2-(5Z,8Z,11Z,14Z)-eicosatetraenoyl-sn-glycero-3-phosphocholine + AH2 + O2 = 2-[(15S)-hydroxy-(5Z,8Z,11Z,13E)-eicosatetraenoyl]-sn-glycero-3-phosphocholine + A + H2O [RHEA:53684]
  (5S)-hydroxy-(6E,8Z,11Z,14Z)-eicosatetraenoate + AH2 + O2 = (5S,15R)-dihydroxy-(6E,8Z,11Z,13E)-eicosatetraenoate + A + H2O [RHEA:48812]
  (5Z,8Z,11Z,14Z)-eicosatetraenoate + AH2 + O2 = (11R)-hydroxy-(5Z,8Z,12E,14Z)-eicosatetraenoate + A + H2O [RHEA:50852]
  (8Z,11Z,14Z)-eicosatrienoate + 2 O2 = prostaglandin G1 [RHEA:50424]
  (5S)-hydroxy-(6E,8Z,11Z,14Z)-eicosatetraenoate + AH2 + O2 = (5S,11R)-dihydroxy-(6E,8Z,12E,14Z)-eicosatetraenoate + A + H2O [RHEA:48804]
  (5Z,8Z,11Z,14Z,17Z)-eicosapentaenoate + AH2 + O2 = (15S)-hydroxy-(5Z,8Z,11Z,13E,17Z)-eicosapentaenoate + A + H2O [RHEA:50196]
  (5Z,8Z,11Z,14Z)-eicosatetraenoate + O2 = 11R-hydroperoxy-(5Z,8Z,12E,14Z)-eicosatetraenoate [RHEA:42280]
  (5S)-hydroxy-(6E,8Z,11Z,14Z)-eicosatetraenoate + AH2 + O2 = (5S,15S)-dihydroxy-(6E,8Z,11Z,13E)-eicosatetraenoate + A + H2O [RHEA:48808]
  (9Z,12Z)-octadecadienoate + AH2 + O2 = 13-hydroxy-(9Z,11E)-octadecadienoate + A + H2O [RHEA:50860]
  (4Z,7Z,10Z,13Z,16Z,19Z)-docosahexaenoate + AH2 + O2 = 13-hydroxy-(4Z,7Z,10Z,14E,16Z,19Z)-docosahexaenoate + A + H2O [RHEA:48820]
  (5Z,8Z,11Z,14Z,17Z)-eicosapentaenoate + AH2 + O2 = (18S)-hydroxy-(5Z,8Z,11Z,14Z,16E)-eicosapentaenoate + A + H2O [RHEA:50200]
  2-(5Z,8Z,11Z,14Z-eicosatetraenoyl)-glycerol + 2 O2 = 2-glyceryl-prostaglandin G2 [RHEA:45288]
  2-(5Z,8Z,11Z,14Z)-eicosatetraenoyl-sn-glycero-3-phosphocholine + 2 O2 = 2-(prostaglandin G2)-sn-glycero-3-phosphocholine [RHEA:54212]
  2-(5Z,8Z,11Z,14Z)-eicosatetraenoyl-sn-glycero-3-phosphocholine + AH2 + O2 = 2-[(11R)-hydroxy-(5Z,8Z,12E,14Z)-eicosatetraenoyl]-sn-glycero-3-phosphocholine + A + H2O [RHEA:53676]
  (15S)-hydroperoxy-(5Z,8Z,11Z,13E)-eicosatetraenoate + AH2 = (15S)-hydroxy-(5Z,8Z,11Z,13E)-eicosatetraenoate + A + H2O [RHEA:48856]
  (9Z,12Z)-octadecadienoate + AH2 + O2 = 9-hydroxy-(10E,12Z)-octadecadienoate + A + H2O [RHEA:50864]
  (5Z,8Z,11Z,14Z,17Z)-eicosapentaenoate + AH2 + O2 = (11R)-hydroxy-(5Z,8Z,12E,14Z,17Z)-eicosapentaenoate + A + H2O [RHEA:50848]
  2-(5Z,8Z,11Z,14Z)-eicosatetraenoyl-sn-glycero-3-phosphoethanolamine + 2 O2 = 2-(prostaglandin G2)-sn-glycero-3-phosphoethanolamine [RHEA:54204]
Member: prostaglandin-endoperoxide synthase (EC 1.14.99.1). Genes: PTGS1 (A0A8C4MSA7)
  (9Z,12Z)-octadecadienoate + AH2 + O2 = (9S)-hydroxy-(10E,12Z)-octadecadienoate + A + H2O [RHEA:75459]
  (9Z,12Z)-octadecadienoate + AH2 + O2 = (13S)-hydroxy-(9Z,11E)-octadecadienoate + A + H2O [RHEA:75451]
  (9Z,12Z)-octadecadienoate + AH2 + O2 = (13R)-hydroxy-(9Z,11E)-octadecadienoate + A + H2O [RHEA:75455]
  (5Z,8Z,11Z,14Z)-eicosatetraenoate + AH2 + 2 O2 = prostaglandin H2 + A + H2O [RHEA:23728]
  (9Z,12Z)-octadecadienoate + AH2 + O2 = (9R)-hydroxy-(10E,12Z)-octadecadienoate + A + H2O [RHEA:75447]
  (5Z,8Z,11Z,14Z)-eicosatetraenoate + 2 O2 = prostaglandin G2 [RHEA:42596]
  prostaglandin G2 + AH2 = prostaglandin H2 + A + H2O [RHEA:42600]

Pathway: prostaglandin biosynthesis (lipid metabolism) in Equus asinus.
